Organism: Aureobasidium melanogenum CBS 110374. Proteins placed by automatic annotation (unreviewed entries).

Member: UDP-N-acetylglucosamine--dolichyl-phosphate N-acetylglucosaminephosphotransferase (EC 2.7.8.15). Genes: M437DRAFT_48024 (A0A074VRJ0)
  a di-trans,poly-cis-dolichyl phosphate + UDP-N-acetyl-alpha-D-glucosamine = an N-acetyl-alpha-D-glucosaminyl-diphospho-di-trans,poly-cis-dolichol + UMP [RHEA:13289]
Member: dolichyldiphosphatase (EC 3.6.1.43). Genes: M437DRAFT_9812 (A0A074W5Z4)
  a di-trans,poly-cis-dolichyl diphosphate + H2O = a di-trans,poly-cis-dolichyl phosphate + phosphate + H(+) [RHEA:14385]
Member: dolichyl-phosphate-mannose--protein mannosyltransferase (EC 2.4.1.109). Genes: M437DRAFT_50519 (A0A074WHT7)
  a di-trans,poly-cis-dolichyl beta-D-mannosyl phosphate + L-seryl-[protein] = 3-O-(alpha-D-mannosyl)-L-seryl-[protein] + a di-trans,poly-cis-dolichyl phosphate + H(+) [RHEA:17377]
  a di-trans,poly-cis-dolichyl beta-D-mannosyl phosphate + L-threonyl-[protein] = 3-O-(alpha-D-mannosyl)-L-threonyl-[protein] + a di-trans,poly-cis-dolichyl phosphate + H(+) [RHEA:53396]
Member: dolichyl-phosphate beta-D-mannosyltransferase (EC 2.4.1.83). Genes: M437DRAFT_73994 (A0A074VTR1)
  a di-trans,poly-cis-dolichyl phosphate + GDP-alpha-D-mannose = a di-trans,poly-cis-dolichyl beta-D-mannosyl phosphate + GDP [RHEA:21184]
Member: dolichyl-diphosphooligosaccharide--protein glycotransferase (EC 2.4.99.18). Genes: M437DRAFT_45137 (A0A074VV57)
  a di-trans,poly-cis-dolichyl diphosphooligosaccharide + L-asparaginyl-[protein] = N(4)-(oligosaccharide-(1->4)-N-acetyl-beta-D-glucosaminyl-(1->4)-N-acetyl-beta-D-glucosaminyl)-L-asparaginyl-[protein] + a di-trans,poly-cis-dolichyl diphosphate + H(+) [RHEA:22980]
Member: GDP-Man:Man1GlcNAc2-PP-dolichol alpha-1,3-mannosyltransferase (EC 2.4.1.132); GDP-Man:Man2GlcNAc2-PP-dolichol alpha-1,6-mannosyltransferase (EC 2.4.1.257). Genes: M437DRAFT_56237 (A0A074VKC8)
  a beta-D-Man-(1->4)-beta-D-GlcNAc-(1->4)-alpha-D-GlcNAc-diphospho-di-trans,poly-cis-dolichol + GDP-alpha-D-mannose = an alpha-D-Man-(1->3)-beta-D-Man-(1->4)-beta-D-GlcNAc-(1->4)-alpha-D-GlcNAc-diphospho-di-trans,poly-cis-dolichol + GDP + H(+) [RHEA:29515]
  an alpha-D-Man-(1->3)-beta-D-Man-(1->4)-beta-D-GlcNAc-(1->4)-alpha-D-GlcNAc-diphospho-di-trans,poly-cis-dolichol + GDP-alpha-D-mannose = an alpha-D-Man-(1->3)-[alpha-D-Man-(1->6)]-beta-D-Man-(1->4)-beta-D-GlcNAc-(1->4)-alpha-D-GlcNAc-diphospho-di-trans,poly-cis-dolichol + GDP + H(+) [RHEA:29519]
Member: GDP-Man:Man3GlcNAc2-PP-dolichol alpha-1,2-mannosyltransferase (EC 2.4.1.131). Genes: M437DRAFT_73471 (A0A074W3K0)
  an alpha-D-Man-(1->3)-[alpha-D-Man-(1->6)]-beta-D-Man-(1->4)-beta-D-GlcNAc-(1->4)-alpha-D-GlcNAc-diphospho-di-trans,poly-cis-dolichol + 2 GDP-alpha-D-mannose = an alpha-D-Man-(1->2)-alpha-D-Man-(1->2)-alpha-D-Man-(1->3)-[alpha-D-Man-(1->6)]-beta-D-Man-(1->4)-beta-D-GlcNAc-(1->4)-alpha-D-GlcNAc-diphospho-di-trans,poly-cis-dolichol + 2 GDP + 2 H(+) [RHEA:29523]
Member: dolichyl-P-Man:Man5GlcNAc2-PP-dolichol alpha-1,3-mannosyltransferase (EC 2.4.1.258). Genes: M437DRAFT_75356 (A0A074VQS9)
  an alpha-D-Man-(1->2)-alpha-D-Man-(1->2)-alpha-D-Man-(1->3)-[alpha-D-Man-(1->6)]-beta-D-Man-(1->4)-beta-D-GlcNAc-(1->4)-alpha-D-GlcNAc-diphospho-di-trans,poly-cis-dolichol + a di-trans,poly-cis-dolichyl beta-D-mannosyl phosphate = an alpha-D-Man-(1->2)-alpha-D-Man-(1->2)-alpha-D-Man-(1->3)-[alpha-D-Man-(1->3)-alpha-D-Man-(1->6)]-beta-D-Man-(1->4)-beta-D-GlcNAc-(1->4)-alpha-D-GlcNAc-diphospho-di-trans,poly-cis-dolichol + a di-trans,poly-cis-dolichyl phosphate + H(+) [RHEA:29527]
Member: dolichyl-P-Man:Man7GlcNAc2-PP-dolichol alpha-1,6-mannosyltransferase (EC 2.4.1.260). Genes: M437DRAFT_82385 (A0A074W1I0)
  an alpha-D-Man-(1->2)-alpha-D-Man-(1->2)-alpha-D-Man-(1->3)-[alpha-D-Man-(1->2)-alpha-D-Man-(1->3)-alpha-D-Man-(1->6)]-beta-D-Man-(1->4)-beta-D-GlcNAc-(1->4)-alpha-D-GlcNAc-diphospho-di-trans,poly-cis-dolichol + a di-trans,poly-cis-dolichyl beta-D-mannosyl phosphate = an alpha-D-Man-(1->2)-alpha-D-Man-(1->2)-alpha-D-Man-(1->3)-[alpha-D-Man-(1->2)-alpha-D-Man-(1->3)-[alpha-D-Man-(1->6)]-alpha-D-Man-(1->6)]-beta-D-Man-(1->4)-beta-D-GlcNAc-(1->4)-alpha-D-GlcNAc-diphospho-di-trans,poly-cis-dolichol + a di-trans,poly-cis-dolichyl phosphate + H(+) [RHEA:29535]
Member: dolichyl-P-Glc:Glc2Man9GlcNAc2-PP-dolichol alpha-1,2-glucosyltransferase (EC 2.4.1.256). Genes: M437DRAFT_44184 (A0A074W4G4)
  an alpha-D-Glc-(1->3)-alpha-D-Glc-(1->3)-alpha-D-Man-(1->2)-alpha-D-Man-(1->2)-alpha-D-Man-(1->3)-[alpha-D-Man-(1->2)-alpha-D-Man-(1->3)-[alpha-D-Man-(1->2)-alpha-D-Man-(1->6)]-alpha-D-Man-(1->6)]-beta-D-Man-(1->4)-beta-D-GlcNAc-(1->4)-alpha-D-GlcNAc-diphospho-di-trans,poly-cis-dolichol + a di-trans,poly-cis-dolichyl beta-D-glucosyl phosphate = a alpha-D-Glc-(1->2)-alpha-D-Glc-(1->3)-alpha-D-Glc-(1->3)-alpha-D-Man-(1->2)-alpha-D-Man-(1->2)-alpha-D-Man-(1->3)-[alpha-D-Man-(1->2)-alpha-D-Man-(1->3)-[alpha-D-Man-(1->2)-alpha-D-Man-(1->6)]-alpha-D-Man-(1->6)]-beta-D-Man-(1->4)-beta-D-GlcNAc-(1->4)-alpha-D-GlcNAc-diphospho-di-trans,poly-cis-dolichol + a di-trans,poly-cis-dolichyl phosphate + H(+) [RHEA:29543]
Member: dolichyl-P-Glc:Glc1Man9GlcNAc2-PP-dolichol alpha-1,3-glucosyltransferase (EC 2.4.1.265). Genes: M437DRAFT_39577 (A0A074W0L0)
  an alpha-D-Glc-(1->3)-alpha-D-Man-(1->2)-alpha-D-Man-(1->2)-alpha-D-Man-(1->3)-[alpha-D-Man-(1->2)-alpha-D-Man-(1->3)-[alpha-D-Man-(1->2)-alpha-D-Man-(1->6)]-alpha-D-Man-(1->6)]-beta-D-Man-(1->4)-beta-D-GlcNAc-(1->4)-alpha-D-GlcNAc-diphospho-di-trans,poly-cis-dolichol + a di-trans,poly-cis-dolichyl beta-D-glucosyl phosphate = an alpha-D-Glc-(1->3)-alpha-D-Glc-(1->3)-alpha-D-Man-(1->2)-alpha-D-Man-(1->2)-alpha-D-Man-(1->3)-[alpha-D-Man-(1->2)-alpha-D-Man-(1->3)-[alpha-D-Man-(1->2)-alpha-D-Man-(1->6)]-alpha-D-Man-(1->6)]-beta-D-Man-(1->4)-beta-D-GlcNAc-(1->4)-alpha-D-GlcNAc-diphospho-di-trans,poly-cis-dolichol + a di-trans,poly-cis-dolichyl phosphate + H(+) [RHEA:31307]
Member: ditrans,polycis-polyprenyl diphosphate synthase [(2E,6E)-farnesyl diphosphate specific] (EC 2.5.1.87). Genes: M437DRAFT_44277 (A0A074VZV5)
  n isopentenyl diphosphate + (2E,6E)-farnesyl diphosphate = a di-trans,poly-cis-polyprenyl diphosphate + n diphosphate [RHEA:53008]
Member: dolichyl-phosphate-mannose--protein mannosyltransferase (EC 2.4.1.109). Genes: M437DRAFT_80814 (A0A074W0J5), M437DRAFT_42078 (A0A074WRH9)
  a di-trans,poly-cis-dolichyl beta-D-mannosyl phosphate + L-threonyl-[protein] = 3-O-(alpha-D-mannosyl)-L-threonyl-[protein] + a di-trans,poly-cis-dolichyl phosphate + H(+) [RHEA:53396]
  a di-trans,poly-cis-dolichyl beta-D-mannosyl phosphate + L-seryl-[protein] = 3-O-(alpha-D-mannosyl)-L-seryl-[protein] + a di-trans,poly-cis-dolichyl phosphate + H(+) [RHEA:17377]
Member: mannosyl-oligosaccharide 1,2-alpha-mannosidase (EC 3.2.1.113). Genes: M437DRAFT_85639 (A0A074VLV4), M437DRAFT_83457 (A0A074VTI6), M437DRAFT_74218 (A0A074VYP5)
  N(4)-(alpha-D-Man-(1->2)-alpha-D-Man-(1->2)-alpha-D-Man-(1->3)-[alpha-D-Man-(1->3)-[alpha-D-Man-(1->2)-alpha-D-Man-(1->6)]-alpha-D-Man-(1->6)]-beta-D-Man-(1->4)-beta-D-GlcNAc-(1->4)-beta-D-GlcNAc)-L-asparaginyl-[protein] (N-glucan mannose isomer 8A1,2,3B1,3) + 3 H2O = N(4)-(alpha-D-Man-(1->3)-[alpha-D-Man-(1->3)-[alpha-D-Man-(1->6)]-alpha-D-Man-(1->6)]-beta-D-Man-(1->4)-beta-D-GlcNAc-(1->4)-beta-D-GlcNAc)-L-asparaginyl-[protein] (N-glucan mannose isomer 5A1,2) + 3 beta-D-mannose [RHEA:56028]
  N(4)-(alpha-D-Man-(1->2)-alpha-D-Man-(1->2)-alpha-D-Man-(1->3)-[alpha-D-Man-(1->2)-alpha-D-Man-(1->3)-[alpha-D-Man-(1->2)-alpha-D-Man-(1->6)]-alpha-D-Man-(1->6)]-beta-D-Man-(1->4)-beta-D-GlcNAc-(1->4)-beta-D-GlcNAc)-L-asparaginyl-[protein] (N-glucan mannose isomer 9A1,2,3B1,2,3) + 4 H2O = N(4)-(alpha-D-Man-(1->3)-[alpha-D-Man-(1->3)-[alpha-D-Man-(1->6)]-alpha-D-Man-(1->6)]-beta-D-Man-(1->4)-beta-D-GlcNAc-(1->4)-beta-D-GlcNAc)-L-asparaginyl-[protein] (N-glucan mannose isomer 5A1,2) + 4 beta-D-mannose [RHEA:56008]
Member: polyprenal reductase (EC 1.3.1.94). Genes: M437DRAFT_74336 (A0A074VTK4)
  a di-trans,poly-cis-dolichal + NADP(+) = a di-trans,poly-cis-polyprenal + NADPH + H(+) [RHEA:80727]
Other members. Genes: M437DRAFT_88578 (A0A074VCJ5), M437DRAFT_57141 (A0A074VG11), M437DRAFT_58433 (A0A074VID4), M437DRAFT_53627 (A0A074VJK7), M437DRAFT_49336 (A0A074VTB1), M437DRAFT_51182 (A0A074VV25), M437DRAFT_43245 (A0A074VW17), M437DRAFT_82189 (A0A074VWN8), M437DRAFT_30295 (A0A074VXY4), M437DRAFT_40899 (A0A074VZ67), M437DRAFT_38598 (A0A074W4V8), M437DRAFT_43029 (A0A074W597), M437DRAFT_35821 (A0A074WBW1), M437DRAFT_61588 (A0A074WXS9)

Pathway: protein glycosylation (protein modification) in Aureobasidium melanogenum CBS 110374.
